Reactions with no subsystem in Methylibium petroleiphilum PM1
Subsystem of EMBL GEMs Methylibium petroleiphilum PM1, a genome-scale metabolic model of Methylibium petroleiphilum PM1. It holds 16 reactions and 16 genes.

1. Alcohol dehydrogenase (propanol), EC 1.1.1.202
   NAD+ + 1-Propanol ⇌ H+ + NADH + Propanal  (cytosol)
   Genes: WP_011829394.1

2. Arsenate reductase (thioredoxin), EC 1.20.4.4
   Arsenate + Reduced thioredoxin → Arsenite + H2O + Oxidized thioredoxin  (cytosol)
   Genes: WP_011829182.1

3. CYSS2, EC 2.5.1.47
   O-Acetyl-L-serine + Thiosulfate → Acetate + S-Sulfo-L-cysteine  (cytosol)
   Genes: WP_011828730.1

4. 3 hydroxyacyl CoA dehydratase  3 hydroxydodecanoyl CoA
   (S)-3-Hydroxydodecanoyl-CoA ⇌ H2O + Trans Dodec 2 enoyl CoA  (cytosol)
   Genes: WP_011828698.1 or WP_083767981.1

5. Glutaredoxin reductase, EC 1.8.4.2
   Glutaredoxin (oxidized) + 2 Reduced glutathione → Glutaredoxin (reduced) + Oxidized glutathione  (cytosol)
   Genes: WP_011828120.1 or WP_011828315.1

6. Glutathione peroxidase
   Oxidized glutathione + 2 H2O ⇌ 2 Reduced glutathione + Hydrogen peroxide  (extracellular space)
   Genes: WP_011831258.1

7. 3 hydroxyacyl CoA dehydrogenase  acetoacetyl CoA
   Acetoacetyl-CoA + H+ + NADH ⇌ NAD+ + S 3 Hydroxybutyryl CoA  (cytosol)
   Genes: WP_011828017.1 or WP_011831870.1

8. 3 hydroxyacyl CoA dehydratase  3 hydroxybutanoyl CoA
   S 3 Hydroxybutyryl CoA ⇌ Crotonoyl-CoA + H2O  (cytosol)
   Genes: WP_011828698.1 or WP_083767981.1

9. 3-ketoacyl-CoA thiolase, EC 2.3.1.9
   3-Oxohexanoyl-CoA + CoA → Acetyl-CoA + Butanoyl-CoA  (cytosol)
   Genes: WP_011830941.1

10. Hydroxymethylglutaryl CoA synthase (ir), EC 2.3.3.10
   Acetoacetyl-CoA + Acetyl-CoA + H2O → CoA + H+ + Hydroxymethylglutaryl CoA  (cytosol)

11. OP4ENH3, EC 4.2.1.80
   H2O + 2-Oxopent-4-enoate → 4-Hydroxy-2-oxopentanoate  (cytosol)
   Genes: WP_011829866.1

12. HOPNTAL3, EC 4.1.3.39
   4-Hydroxy-2-oxopentanoate → Acetaldehyde + Pyruvate  (cytosol)
   Genes: WP_011830896.1

13. Alcohol dehydrogenase (ethanol, NADP), EC 1.1.1.71
   Acetaldehyde + H+ + NADPH → Ethanol + NADP+  (cytosol)
   Genes: WP_011829657.1

14. Acetaldehyde:ferredoxin oxidoreductase
   Acetaldehyde + H2O + Ferredoxin (oxidized form 4:2) → Acetate + 3 H+ + Ferredoxin (reduced form 4:2)  (cytosol)
   Genes: WP_011830166.1

15. Phosphoglycerate mutase, EC 5.4.2.12
   3-Phospho-D-glycerate ⇌ D-Glycerate 2-phosphate  (cytosol)
   Genes: WP_041930431.1

16. Biomass reaction
   0.000215957 10-Formyltetrahydrofolate + 0.497466 L-Alanine + 0.000215957 S-Adenosyl-L-methionine + 0.286451 L-Arginine + 0.233442 L-Asparagine + 0.233442 L-Aspartate + 52.4155 ATP + 0.00504062 Calcium + 0.00504062 Chloride + 0.000557809 CoA + 9.68419e-05 Co2+ + 0.129292 CTP + 0.000686609 Cu2+ + 0.0886878 L-Cysteine + 0.0253397 DATP + 0.0261638 DCTP + 0.0261638 DGTP + 0.0253397 DTTP + 0.000215957 FAD + 0.00650293 Fe2+ + 0.00756142 Fe3+ + 0.254849 L-Glutamine + 0.254849 L-Glutamate + 0.59329 Glycine + 0.208303 GTP + 47.0666 H2O + 0.0917461 L-Histidine + 0.281354 L-Isoleucine + 0.189029 Potassium + 0.436303 L-Leucine + 0.332324 L-Lysine + 0.148832 L-Methionine + 0.00840103 Magnesium + 0.000215957 5,10-Methylenetetrahydrofolate + 0.000669178 Mn2+ + 9.68419e-05 Menaquinol 8 + 0.00177318 NAD+ + 0.000432883 NADP+ + 0.179414 L-Phenylalanine + 0.214074 L-Proline + 0.000215957 Pyridoxal 5'-phosphate + 0.000215957 Riboflavin + 0.208977 L-Serine + 0.004201 Sulfate + 0.000215957 5,6,7,8-Tetrahydrofolate + 0.000215957 Thiamine diphosphate + 0.245675 L-Threonine + 0.0550478 L-Tryptophan + 0.133541 L-Tyrosine + 0.0968419 Undecaprenyl-diphospho-N-acetylmuramoyl-(N-acetylglucosamine)-L-ala-D-glu-meso-2,6-diaminopimeloyl-D-ala-D-ala + 0.139553 UTP + 0.409798 L-Valine + 0.000330231 Zinc → 52.2462 ADP + 52.2462 H+ + 52.242 Phosphate + 0.749462 Diphosphate  (cytosol)